L-lysine biosynthesis via DAP pathway in Capnocytophaga canis

Class: Amino-acid biosynthesis. Proteins placed by automatic annotation (unreviewed entries).

Sub-pathway: (S)-tetrahydrodipicolinate from L-aspartate
Step 1 of 4: aspartate kinase (EC 2.7.2.4). Genes: CCAND38_360002 (A0A0B7I3B8)
  L-aspartate + ATP = 4-phospho-L-aspartate + ADP [RHEA:23776]
Step 1 of 4: aspartate kinase (EC 2.7.2.4); homoserine dehydrogenase (EC 1.1.1.3). Genes: CCAND38_180053 (A0A0B7I116)
  L-aspartate + ATP = 4-phospho-L-aspartate + ADP [RHEA:23776]
  L-homoserine + NADP(+) = L-aspartate 4-semialdehyde + NADPH + H(+) [RHEA:15761]
  L-homoserine + NAD(+) = L-aspartate 4-semialdehyde + NADH + H(+) [RHEA:15757]
Step 2 of 4: aspartate-semialdehyde dehydrogenase (EC 1.2.1.11). Genes: asd (CCAND38_540025, A0A0B7IUK3)
  L-aspartate 4-semialdehyde + phosphate + NADP(+) = 4-phospho-L-aspartate + NADPH + H(+) [RHEA:24284]
Step 3 of 4: 4-hydroxy-tetrahydrodipicolinate synthase (EC 4.3.3.7). Genes: dapA (CCAND38_10083, A0A0B7I0A6)
  L-aspartate 4-semialdehyde + pyruvate = (2S,4S)-4-hydroxy-2,3,4,5-tetrahydrodipicolinate + H2O + H(+) [RHEA:34171]
Step 4 of 4: 4-hydroxy-tetrahydrodipicolinate reductase (EC 1.17.1.8). Genes: dapB (CCAND38_370074, A0A0B7HTR1)
  (S)-2,3,4,5-tetrahydrodipicolinate + NADP(+) + H2O = (2S,4S)-4-hydroxy-2,3,4,5-tetrahydrodipicolinate + NADPH + H(+) [RHEA:35331]
  (S)-2,3,4,5-tetrahydrodipicolinate + NAD(+) + H2O = (2S,4S)-4-hydroxy-2,3,4,5-tetrahydrodipicolinate + NADH + H(+) [RHEA:35323]

Sub-pathway: DL-2,6-diaminopimelate from LL-2,6-diaminopimelate
Step 1 of 1: diaminopimelate epimerase (EC 5.1.1.7). Genes: dapF (CCAND38_210002, A0A0B7HZV7)
  (2S,6S)-2,6-diaminopimelate = meso-2,6-diaminopimelate [RHEA:15393]

Sub-pathway: L-lysine from DL-2,6-diaminopimelate
Step 1 of 1: diaminopimelate decarboxylase (EC 4.1.1.20). Genes: lysA (CCAND38_60042, A0A0B7I9N5)
  meso-2,6-diaminopimelate + H(+) = L-lysine + CO2 [RHEA:15101]
